Virion - Ebolavirus, Lyssavirus and Morbillivirus - Oreochromis niloticus (Nile tilapia)
KEGG pathway onl03265
Organism: Oreochromis niloticus (Nile tilapia) (Eukaryotes > Animals > Fishes > other Teleostei)
Genes are placed on KEGG's reference pathway by orthology. The organism may not use every step.
Class: Genetic Information Processing > Information processing in viruses

Genes:
* 100691234: nicotinic acetylcholine receptor alpha-1 [K04803]
* chrna1 (100694150): acetylcholine receptor subunit alpha [K04803]
* ncam1a (100694804): neural cell adhesion molecule 1 isoform X1 [K06491]
* ncam1b (100698889): neural cell adhesion molecule 1 isoform X3 [K06491]
* ncam3 (100699465): neural cell adhesion molecule 1 isoform X2 [K06491]
* ncam2a (100709549): neural cell adhesion molecule 2 isoform X1 [K06491]
* nectin4a (102077893): nectin-4 [K06593]
* nectin4b (102081907): nectin-4 isoform X3 [K06593]
* 106098674: uncharacterized protein LOC106098674 [K06593]
* 109194266: nectin-4 [K06593]
* npc1 (100695975): NPC intracellular cholesterol transporter 1 [K12385]
* 102079358: low affinity immunoglobulin gamma Fc receptor II-b [K12560]
